# Glycerophospholipid metabolism - Pukyongiella litopenaei
KEGG pathway thas00564
Organism: Pukyongiella litopenaei (Prokaryotes > Bacteria > Alphaproteobacteria > Pukyongiella)
The steps and any description are KEGG's general ones. This genome's genes are matched to them by orthology.
Class: Metabolism > Lipid metabolism

Phosphatidylcholine (PC) biosynthesis, PE => PC (module M00091, complete in this genome)
1) Phosphatidylethanolamine => Phosphatidyl-N-methylethanolamine. S-Adenosyl-L-methionine + Phosphatidylethanolamine <=> S-Adenosyl-L-homocysteine + Phosphatidyl-N-methylethanolamine (R02056, EC 2.1.1.17). Catalysed by phosphatidylethanolamine/phosphatidyl-N-methylethanolamine N-methyltransferase: C6Y53_05865.
2) Phosphatidyl-N-methylethanolamine => Phosphatidyl-N-dimethylethanolamine. S-Adenosyl-L-methionine + Phosphatidyl-N-methylethanolamine <=> S-Adenosyl-L-homocysteine + Phosphatidyl-N-dimethylethanolamine (R03424, EC 2.1.1.71). Catalysed by phosphatidylethanolamine/phosphatidyl-N-methylethanolamine N-methyltransferase: C6Y53_05865.
3) Phosphatidyl-N-dimethylethanolamine => Phosphatidylcholine. S-Adenosyl-L-methionine + Phosphatidyl-N-dimethylethanolamine <=> S-Adenosyl-L-homocysteine + Phosphatidylcholine (R01320, EC 2.1.1.71). Catalysed by phosphatidylethanolamine/phosphatidyl-N-methylethanolamine N-methyltransferase: C6Y53_05865.

Phosphatidylethanolamine (PE) biosynthesis, PA => PS => PE (module M00093, complete in this genome)
1) Phosphatidate => CDP-diacylglycerol. CTP + Phosphatidate <=> Diphosphate + CDP-diacylglycerol (R01799, EC 2.7.7.41). Catalysed by phosphatidate cytidylyltransferase: C6Y53_16625.
2) CDP-diacylglycerol => Phosphatidylserine. CDP-diacylglycerol + L-Serine <=> CMP + Phosphatidylserine (R01800, EC 2.7.8.8). Catalysed by CDP-diacylglycerol---serine O-phosphatidyltransferase: pssA (C6Y53_05860).
3) Phosphatidylserine => Phosphatidylethanolamine. Phosphatidylserine <=> Phosphatidylethanolamine + CO2 (R02055, EC 4.1.1.65). Catalysed by phosphatidylserine decarboxylase: C6Y53_05855.

Further reactions
  sn-Glycero-3-phosphocholine => sn-Glycerol 3-phosphate + Choline. sn-Glycero-3-phosphocholine + H2O <=> Choline + sn-Glycerol 3-phosphate (R01030, EC 3.1.4.46). Catalysed by glycerophosphoryl diester phosphodiesterase: C6Y53_12230.
  sn-Glycerol 3-phosphate <=> Glycerone phosphate. sn-Glycerol 3-phosphate + NAD+ <=> Glycerone phosphate + NADH + H+ (R00842, EC 1.1.1.94). Catalysed by glycerol-3-phosphate dehydrogenase (NAD(P)+): C6Y53_05355.
  1-Acyl-sn-glycerol 3-phosphate => Phosphatidate. Phosphatidate + CoA <=> 1-Acyl-sn-glycerol 3-phosphate + Acyl-CoA (R02241, EC 2.3.1.51). Catalysed by 1-acyl-sn-glycerol-3-phosphate acyltransferase: C6Y53_08010.
  sn-Glycerol 3-phosphate <=> Glycerone phosphate. sn-Glycerol 3-phosphate + NADP+ <=> Glycerone phosphate + NADPH + H+ (R00844, EC 1.1.1.94). Catalysed by glycerol-3-phosphate dehydrogenase (NAD(P)+): C6Y53_05355.
  sn-Glycerol 3-phosphate <=> Glycerone phosphate. sn-Glycerol 3-phosphate + FAD <=> Glycerone phosphate + FADH2 (R00848, EC 1.1.5.3). Catalysed by glycerol-3-phosphate dehydrogenase: C6Y53_03290, C6Y53_07265.
  sn-Glycerol 3-phosphate => 1-Acyl-sn-glycerol 3-phosphate. sn-Glycerol 3-phosphate + Acyl-CoA <=> 1-Acyl-sn-glycerol 3-phosphate + CoA (R00851, EC 2.3.1.15). Catalysed by glycerol-3-phosphate O-acyltransferase: C6Y53_10570.
  sn-Glycerol 3-phosphate => 1-Acyl-sn-glycerol 3-phosphate. Acyl phosphate + sn-Glycerol 3-phosphate <=> 1-Acyl-sn-glycerol 3-phosphate + Orthophosphate (R12241, EC 2.3.1.275). Catalysed by acyl phosphate:glycerol-3-phosphate acyltransferase: plsY (C6Y53_12140).
  sn-Glycero-3-phosphoethanolamine => Ethanolamine + sn-Glycerol 3-phosphate. sn-Glycero-3-phosphoethanolamine + H2O <=> Ethanolamine + sn-Glycerol 3-phosphate (R01470, EC 3.1.4.46). Catalysed by glycerophosphoryl diester phosphodiesterase: C6Y53_12230.
  CDP-diacylglycerol => Phosphatidylglycerophosphate. CDP-diacylglycerol + sn-Glycerol 3-phosphate <=> CMP + Phosphatidylglycerophosphate (R01801, EC 2.7.8.5). Catalysed by CDP-diacylglycerol---glycerol-3-phosphate 3-phosphatidyltransferase: pgsA (C6Y53_12025).
  Phosphatidylglycerophosphate => Phosphatidylglycerol. Phosphatidylglycerophosphate + H2O <=> Phosphatidylglycerol + Orthophosphate (R02029, EC 3.1.3.27). Catalysed by phosphatidylglycerophosphatase A: C6Y53_18255.
  Phosphatidylglycerol => Cardiolipin. 2 Phosphatidylglycerol <=> Cardiolipin + Glycerol (R07390, EC 2.7.8.-). Catalysed by cardiolipin synthase A/B: cls (C6Y53_18170).
  CDP-diacylglycerol => Phosphatidylcholine. CDP-diacylglycerol + Choline <=> CMP + Phosphatidylcholine (R05794, EC 2.7.8.24). Catalysed by phosphatidylcholine synthase: C6Y53_15605.

Other genes on the map
  C6Y53_01000: alpha/beta hydrolase [K01048; EC 3.1.1.5]
  C6Y53_19885: alpha/beta hydrolase [K01048; EC 3.1.1.5]

Modules complete in this genome
  Phosphatidylcholine (PC) biosynthesis, PE => PC (M00091)
  Phosphatidylethanolamine (PE) biosynthesis, PA => PS => PE (M00093)
